# alpha-Linolenic acid metabolism - Carcharhinus amblyrhynchos (grey reef shark)
KEGG pathway camb00592
Organism: Carcharhinus amblyrhynchos (grey reef shark)
Projected from a reference pathway through KEGG orthologs, so not all of it need apply to this organism.
Only part of this genome's gene assignments is listed here.
Class: Metabolism > Lipid metabolism

Reactions
OPC8-CoA => trans-2-Enoyl-OPC8-CoA. OPC8-CoA + FAD <=> trans-2-Enoyl-OPC8-CoA + FADH2 (R07888, EC 1.3.3.6). Catalysed by acyl-CoA oxidase: acox1 (145356412).
OPC6-CoA => trans-2-Enoyl-OPC6-CoA. OPC6-CoA + FAD <=> trans-2-Enoyl-OPC6-CoA + FADH2 (R07892, EC 1.3.3.6). Catalysed by acyl-CoA oxidase: acox1.
OPC4-CoA => trans-2-Enoyl-OPC4-CoA. OPC4-CoA + FAD <=> trans-2-Enoyl-OPC4-CoA + FADH2 (R07896, EC 1.3.3.6). Catalysed by acyl-CoA oxidase: acox1.
Phosphatidylcholine => (9Z,12Z,15Z)-Octadecatrienoic acid. Phosphatidylcholine + H2O <=> 1-Acyl-sn-glycero-3-phosphocholine + (9Z,12Z,15Z)-Octadecatrienoic acid (R07859, EC 3.1.1.4). Catalysed by secretory phospholipase A2: LOC145355996 (145355996), pla2g12b (145360447), LOC145361255 (145361255); phospholipase B1, membrane-associated: LOC145352216 (145352216); cytosolic phospholipase A2: LOC145347814 (145347814).
